N(7)-methylguanine-tRNA biosynthesis in Pedobacter miscanthi

Class: tRNA modification. Proteins placed by automatic annotation (unreviewed entries).

Member: tRNA (guanine(46)-N(7))-methyltransferase (EC 2.1.1.33). Genes: trmB (DRW42_20955, A0A366KPM0)
  guanosine(46) in tRNA + S-adenosyl-L-methionine = N(7)-methylguanosine(46) in tRNA + S-adenosyl-L-homocysteine [RHEA:42708]
